A KEGG organism pathway
Organism: Enterobacter lignolyticus SCF1 (Prokaryotes > Bacteria > Enterobacteria > Pluralibacter)
The steps and any description are KEGG's general ones. This genome's genes are matched to them by orthology.

## Reaction sequence 1
1. L-Glutamate => N-Acetyl-L-glutamate. Acetyl-CoA + L-Glutamate <=> CoA + N-Acetyl-L-glutamate (R00259, EC 2.3.1.1). Catalysed by amino-acid N-acetyltransferase: Entcl_0912.
2. N-Acetyl-L-glutamate => N-Acetyl-L-glutamate 5-phosphate. ATP + N-Acetyl-L-glutamate <=> ADP + N-Acetyl-L-glutamate 5-phosphate (R02649, EC 2.7.2.8). Catalysed by acetylglutamate kinase: Entcl_4282.
3. N-Acetyl-L-glutamate 5-phosphate => N-Acetyl-L-glutamate 5-semialdehyde. N-Acetyl-L-glutamate 5-semialdehyde + Orthophosphate + NADP+ <=> N-Acetyl-L-glutamate 5-phosphate + NADPH + H+ (R03443, EC 1.2.1.38). Catalysed by N-acetyl-gamma-glutamyl-phosphate reductase: Entcl_4283.
4. N-Acetyl-L-glutamate 5-semialdehyde => N-Acetylornithine. N-Acetylornithine + 2-Oxoglutarate <=> N-Acetyl-L-glutamate 5-semialdehyde + L-Glutamate (R02283, EC 2.6.1.11). Catalysed by acetylornithine/N-succinyldiaminopimelate aminotransferase: Entcl_0368.
5. N-Acetylornithine => L-Ornithine. N-Acetylornithine + H2O <=> Acetate + L-Ornithine (R00669, EC 3.5.1.16). Catalysed by acetylornithine deacetylase: Entcl_4284.

## Reaction sequence 2
1. Carbamoyl phosphate + L-Ornithine => L-Citrulline. Carbamoyl phosphate + L-Ornithine <=> Orthophosphate + L-Citrulline (R01398, EC 2.1.3.3). Catalysed by ornithine carbamoyltransferase: Entcl_3897, Entcl_3901.
2. L-Citrulline + L-Aspartate => N-(L-Arginino)succinate. ATP + L-Citrulline + L-Aspartate <=> AMP + Diphosphate + N-(L-Arginino)succinate (R01954, EC 6.3.4.5). Catalysed by argininosuccinate synthase: Entcl_0526.
3. N-(L-Arginino)succinate => L-Arginine + Fumarate. N-(L-Arginino)succinate <=> Fumarate + L-Arginine (R01086, EC 4.3.2.1). Catalysed by argininosuccinate lyase: Entcl_4281.

## Reaction sequence 3 (genes listed for only part of it)
1. Ammonia => L-Glutamine. ATP + L-Glutamate + Ammonia <=> ADP + Orthophosphate + L-Glutamine (R00253, EC 6.3.1.2). Catalysed by glutamine synthetase: Entcl_4384.
2. L-Glutamine => Carbamoyl phosphate. 2 ATP + L-Glutamine + HCO3- + H2O <=> 2 ADP + Orthophosphate + L-Glutamate + Carbamoyl phosphate (R00575, EC 6.3.5.5). Catalysed by carbamoyl-phosphate synthase large subunit: Entcl_3684; carbamoyl-phosphate synthase small subunit: Entcl_3685.
3. Carbamoyl phosphate => L-Citrulline. Reaction R01398 (Entcl_3897, Entcl_3901), as in step 1 of reaction sequence 2.
4. L-Citrulline => N-(L-Arginino)succinate. Reaction R01954 (Entcl_0526), as in step 2 of reaction sequence 2.
5. N-(L-Arginino)succinate => L-Arginine. Reaction R01086 (Entcl_4281), as in step 3 of reaction sequence 2.
6. L-Arginine => CO2 + Ammonia. Reaction R13308. No gene is listed for this step.

## Further reactions
  N-Acetyl-L-citrulline => L-Citrulline. N-Acetyl-L-citrulline + H2O <=> Acetate + L-Citrulline (R09107, EC 3.5.1.16). Catalysed by acetylornithine deacetylase: Entcl_4284.
  L-Glutamate <=> Ammonia. L-Glutamate + NAD+ + H2O <=> 2-Oxoglutarate + Ammonia + NADH + H+ (R00243, EC 1.4.1.3). Catalysed by glutamate dehydrogenase (NAD(P)+): Entcl_2279.
  Ammonia <=> Carbamoyl phosphate. ATP + Ammonia + HCO3- <=> ADP + Carbamoyl phosphate + H2O (R00150, EC 2.7.2.2). Catalysed by carbamate kinase: Entcl_0076, Entcl_2788, Entcl_3900.
  L-Glutamate <=> Ammonia. L-Glutamate + NADP+ + H2O <=> 2-Oxoglutarate + Ammonia + NADPH + H+ (R00248, EC 1.4.1.3, 1.4.1.4). Catalysed by glutamate dehydrogenase (NAD(P)+): Entcl_2279; glutamate dehydrogenase (NADP+): Entcl_2600.
  L-Arginine <=> L-Citrulline. L-Arginine + H2O <=> L-Citrulline + Ammonia (R00552, EC 3.5.3.6). Catalysed by arginine deiminase: Entcl_3899.
  L-Glutamine => Ammonia. L-Glutamine + H2O <=> L-Glutamate + Ammonia (R00256, EC 3.5.1.2, 6.3.5.5). Catalysed by glutaminase: Entcl_1728, Entcl_2289; carbamoyl-phosphate synthase large subunit: Entcl_3684; carbamoyl-phosphate synthase small subunit: Entcl_3685.
  2-Oxoglutarate => L-Glutamate. L-Alanine + 2-Oxoglutarate <=> Pyruvate + L-Glutamate (R00258, EC 2.6.1.2). Catalysed by alanine-synthesizing transaminase: Entcl_1439.
  2-Oxoglutarate => L-Glutamate. L-Aspartate + 2-Oxoglutarate <=> Oxaloacetate + L-Glutamate (R00355, EC 2.6.1.1). Catalysed by aspartate aminotransferase: Entcl_2857.

This pathway is Arginine biosynthesis - Enterobacter lignolyticus SCF1.
KEGG pathway esc00220
Class: Metabolism > Amino acid metabolism

## Modules complete in this genome
  Ornithine biosynthesis, glutamate => ornithine (M00028)
  Arginine biosynthesis, ornithine => arginine (M00844)
